L-threonine degradation via oxydo-reductase pathway in Lentzea flaviverrucosa

Class: Amino-acid degradation. Proteins placed by automatic annotation (unreviewed entries).

Sub-pathway: glycine from L-threonine
Step 1 of 2: L-threonine 3-dehydrogenase (EC 1.1.1.103). Genes: tdh (SAMN05216195_11817, A0A1H9XTZ9)
  L-threonine + NAD(+) = (2S)-2-amino-3-oxobutanoate + NADH + H(+) [RHEA:13161]
Step 2 of 2: glycine C-acetyltransferase (EC 2.3.1.29). Genes: kbl (SAMN05216195_11818, A0A1H9XU19)
  glycine + acetyl-CoA = (2S)-2-amino-3-oxobutanoate + CoA [RHEA:20736]
